# RNA biosynthesis > RNA polymerase II-dependent transcription > transcription co-activation > MEDIATOR complex > head module > component MED6

Organism: Beta vulgaris
Source: MapMan bin assignment (PLAZA 5.0)

Genes assigned to this bin (1):
- EL10Ac3g07358

Identifier: 15.3.4.4.1.1
Parent bin: RNA biosynthesis > RNA polymerase II-dependent transcription > transcription co-activation > MEDIATOR complex > head module
